Mismatch repair - Candidatus Sodalis pierantonii
KEGG pathway pes03430
Organism: Candidatus Sodalis pierantonii (Prokaryotes > Bacteria > Enterobacteria > Sodalis)
Derived from the reference map by orthology, which does not show that the pathway is active here.
Class: Genetic Information Processing > Replication and repair

[Genes]
* mutS (SOPEG_1032): DNA mismatch repair protein MutS [K03555]
* mutL (SOPEG_1207): DNA mismatch repair protein [K03572]
* mutH (SOPEG_3445): DNA mismatch repair endonuclease MutH [K03573]
* uvrD (SOPEG_0325): DNA-dependent helicase II [K03657; EC 5.6.2.4]
* sbcB (SOPEG_1930): Exodeoxyribonuclease I [K01141; EC 3.1.11.1]
* xseA (SOPEG_3082): exodeoxyribonuclease VII large subunit [K03601; EC 3.1.11.6]
* xseB (SOPEG_4020): exodeoxyribonuclease VII small subunit [K03602; EC 3.1.11.6]
* recJ (SOPEG_3912): Single-stranded-DNA-specific exonuclease RecJ [K07462; EC 3.1.-.-]
* ssb (SOPEG_1325): single-stranded DNA-binding protein [K03111]
* dnaE (SOPEG_3384): DNA polymerase III subunit alpha [K02337; EC 2.7.7.7]
* dnaN (SOPEG_4125): DNA polymerase III subunit beta [K02338; EC 2.7.7.7]
* dnaX (SOPEG_3979): DNA polymerase III gamma and tau subunits [K02343; EC 2.7.7.7]
* holA (SOPEG_1145): DNA polymerase III subunit delta [K02340; EC 2.7.7.7]
* holB (SOPEG_2152): DNA polymerase III delta prime subunit [K02341; EC 2.7.7.7]
* dnaQ (SOPEG_0765): DNA polymerase III epsilon subunit [K02342; EC 2.7.7.7]
* holE (SOPEG_1802): DNA polymerase III theta subunit [K02345; EC 2.7.7.7]
* holC (SOPEG_2122): DNA polymerase III chi subunit [K02339; EC 2.7.7.7]
* holD (SOPEG_1296): DNA polymerase III subunit psi [K02344; EC 2.7.7.7]
* ligA (SOPEG_2942): NAD-dependent DNA ligase LigA [K01972; EC 6.5.1.2]
* dam (SOPEG_0271): Methyl-directed repair DNA adenine methylase [K06223; EC 2.1.1.72]
* SOPEG_0657: D12 class N6 adenine-specific DNA methyltransferase [K06223; EC 2.1.1.72]
* SOPEG_1153: D12 class N6 adenine-specific DNA methyltransferase [K06223; EC 2.1.1.72]
* SOPEG_1961: D12 class N6 adenine-specific DNA methyltransferase [K06223; EC 2.1.1.72]
* SOPEG_3177: D12 class N6 adenine-specific DNA methyltransferase [K06223; EC 2.1.1.72]
* SOPEG_3559: D12 class N6 adenine-specific DNA methyltransferase [K06223; EC 2.1.1.72]
* SOPEG_3575: putative DNA adenine methylase [K06223; EC 2.1.1.72]
